Allantoin Degradation (Anaerobic) (SMP0479483, PW501476)

Organism: Plesiomonas shigelloides 302-73
Category: Metabolite Pathway / Metabolic
Propagated by homology from SMP0002064

Proteins:
Dihydroorotase; Aspartokinase

Genes in the diagram:
PLESHI_11390, PLESHI_14156, PLESHI_03571, PLESHI_07265, PLESHI_04357

Compounds and other labels in the diagram:
(S)-(+)-allantoin; (S)-Ureidoglycolic acid; Adenosine diphosphate; Adenosine triphosphate; Allantoic acid; Ammonium; Carbamoyl phosphate; Carbon dioxide; Hydrogen Ion; NAD; NADH; NAD  H+; NADP; NADPH; Oxalureate; Oxamate; Phosphate; Protein; S-ureidoglycine; Water

Description:
Allantoin can be degraded in anaerobic conditions. The first step involves allantoin being degraded by an allantoinase resulting in an allantoate. This compound in turn is metabolized by reacting with water and 2 hydrogen ions through an allantoate amidohydrolase resulting in the release of a carbon dioxide, ammonium and an S-ureidoglycine. The latter compund is further degrades through a S-ureidoglycine aminohydrolase resulting in the release of an ammonium and an S-ureidoglycolate. S-ureidoglycolate can be metabolized into oxalurate by two different reactions. The first reactions involves a NAD driven ureidoglycolate dehydrogenase resulting in the release of a hydrogen ion , an NADH and a oxalurate. On the other hand S-ureidoglycolate can react with NADP resulting in the release of an NADPH, a hydroge ion and an oxalurate. It is hypothesized that oxalurate can interact with a phosphate and release a a carbamoyl phosphate and an oxamate. The carbamoyl phosphate can be further degraded by reacting with an ADP, and a hydrogen ion through a carbamate kinase resulting in the release of an ammonium , ATP and carbon dioxide